One subsystem of EMBL GEMs Chlorobaculum parvum NCIB 8327, a genome-scale metabolic model of Chlorobaculum parvum NCIB 8327: 8 reactions and 12 genes.
The model file names no subsystems; reactions are grouped by the subsystem or pathway that their identifiers have in BiGG, VMH, KEGG or MetaCyc, so a group may be only a fragment of its pathway.

1. Calcium transport via ABC system, EC 3.6.3.8
   ATP [cytosol] + H2O [cytosol] + Calcium [extracellular space] → ADP [cytosol] + Calcium [cytosol] + H+ [cytosol] + Phosphate [cytosol]
   Genes: WP_012502178.1

2. Cytochrome oxidase bo3 (ubiquinol-8: 2.5 protons)
   2.5 H+ [cytosol] + 0.5 O2 [cytosol] + Ubiquinol-8 [cytosol] → H2O [cytosol] + Ubiquinone-8 [cytosol] + 2.5 H+ [extracellular space]
   Genes: WP_012502123.1 and WP_012502124.1 and WP_012502125.1 and WP_012502126.1

3. Cytochrome oxidase bo3 (ubiquinol-8: 4 protons) (periplasm)
   4 H+ [cytosol] + 0.5 O2 [cytosol] + Ubiquinol-8 [cytosol] → H2O [cytosol] + Ubiquinone-8 [cytosol] + 4 H+ [periplasm]
   Genes: WP_012502123.1 and WP_012502124.1 and WP_012502125.1 and WP_012502126.1

4. NADH dehydrogenase (ubiquinone-8 )
   H+ + Nicotinamide adenine dinucleotide - reduced + Ubiquinone-8 → Nicotinamide adenine dinucleotide + Ubiquinol-8  (cytosol)
   Genes: WP_012501274.1 or WP_012502534.1 or WP_012502739.1

5. NADH dehydrogenase (demethylmenaquinone-8 & 0 protons)
   2-Demethylmenaquinone 8 + H+ + Nicotinamide adenine dinucleotide - reduced → 2-Demethylmenaquinol 8 + Nicotinamide adenine dinucleotide  (cytosol)
   Genes: WP_012502739.1

6. Thioredoxin reductase (NADPH), EC 1.8.1.9
   H+ + Nicotinamide adenine dinucleotide phosphate - reduced + Oxidized thioredoxin → Nicotinamide adenine dinucleotide phosphate + Reduced thioredoxin  (cytosol)
   Genes: WP_012502115.1 or WP_012502394.1 or WP_012502834.1 or (WP_012502114.1 and WP_012502115.1) or (WP_012502115.1 and WP_012502394.1)

7. Cytochrome oxidase bd (menaquinol-8: 2 protons) (periplasm)
   2 H+ [cytosol] + Menaquinol 8 [cytosol] + 0.5 O2 [cytosol] → H2O [cytosol] + Menaquinone 8 [cytosol] + 2 H+ [periplasm]

8. NADH dehydrogenase (menaquinone-8 & 0 protons)
   H+ + Menaquinone 8 + Nicotinamide adenine dinucleotide - reduced → Menaquinol 8 + Nicotinamide adenine dinucleotide  (cytosol)
   Genes: WP_012502739.1

Subsystem: Oxidative Phosphorylation